Nucleotide Salvage Pathway in Lysinibacillus macroides DSM 54
Subsystem of EMBL GEMs Lysinibacillus macroides DSM 54, a genome-scale metabolic model of Lysinibacillus macroides DSM 54. It holds 87 reactions and 52 genes.
The model file names no subsystems; reactions are grouped by the subsystem or pathway that their identifiers have in BiGG, VMH, KEGG or MetaCyc, so a group may be only a fragment of its pathway.

reaction | equation | compartment | EC | gene rule | PMID
ADK1: Adenylate kinase | AMP + ATP <-> 2 ADP | cytosol | 2.7.4.3 | WP_053997245.1 | -
ATPHs: ATP amine hydrolysis (spontaneous) | ATP + H+ + H2O -> ITP + Ammonium | cytosol | 3.5.4.18 | none (spontaneous) | -
NTP10: Nucleoside-triphosphatase (ITP) | H2O + ITP -> H+ + IDP + Phosphate | cytosol | 3.6.1.5 | WP_053993879.1 or WP_053996601.1 | -
NTPP9: Nucleoside triphosphate pyrophosphorylase (itp) | H2O + ITP -> H+ + IMP + Diphosphate | cytosol | 3.6.1.8 | WP_053996385.1 or WP_053997036.1 | -
CYTK1: Cytidylate kinase (CMP) | ATP + CMP <-> ADP + CDP | cytosol | 2.7.4.25 | WP_053994913.1 | -
NDPK3: Nucleoside-diphosphate kinase (ATP:CDP) | ATP + CDP <-> ADP + CTP | cytosol | 2.7.4.6 | WP_053994319.1 or WP_083448480.1 | -
NTP5: Nucleoside-triphosphatase (CTP) | CTP + H2O -> CDP + H+ + Phosphate | cytosol | 3.6.1.5 | WP_053993879.1 | -
RNDR3: Ribonucleoside-diphosphate reductase (CDP) | CDP + Reduced thioredoxin -> DCDP + H2O + Oxidized thioredoxin | cytosol | 1.17.4.1 | WP_053996396.1 or WP_083448485.1 or (WP_053995778.1 and WP_053995779.1) | -
CYTK2: Cytidylate kinase (dCMP) | ATP + DCMP <-> ADP + DCDP | cytosol | 2.7.4.25 | WP_053994913.1 | -
NDPK7: Nucleoside-diphosphate kinase (ATP:dCDP) | ATP + DCDP <-> ADP + DCTP | cytosol | 2.7.4.6 | WP_053994319.1 or WP_083448480.1 | -
DCTPD: DCTP deaminase | DCTP + H+ + H2O -> DUTP + Ammonium | cytosol | 3.5.4.13 | WP_053994214.1 | -
NDPK6: Nucleoside-diphosphate kinase (ATP:dUDP) | ATP + DUDP <-> ADP + DUTP | cytosol | 2.7.4.6 | WP_053994319.1 or WP_083448480.1 | -
NTPP3: Nucleoside triphosphate pyrophosphorylase (dctp) | DCTP + H2O -> DCMP + H+ + Diphosphate | cytosol | 3.6.1.65 | WP_053995007.1 or WP_053995156.1 or WP_053997036.1 | -
NTD3: 5'-nucleotidase (dCMP) | DCMP + H2O -> Deoxycytidine + Phosphate | cytosol | 3.1.3.89 | WP_053996932.1 | -
DCYTD: Deoxycytidine deaminase | Deoxycytidine + H+ + H2O -> Deoxyuridine + Ammonium | cytosol | 3.5.4.5 | WP_083448599.1 | -
DURIK1: Deoxyuridine kinase (ATP:Deoxyuridine) | ATP + Deoxyuridine -> ADP + DUMP + H+ | cytosol | 2.7.1.21 | WP_053993131.1 | -
NTD1: 5'-nucleotidase (dUMP) | DUMP + H2O -> Deoxyuridine + Phosphate | cytosol | 3.1.3.89 | WP_053994589.1 or WP_053995157.1 or WP_053996932.1 | -
DURIPP: Deoxyuridine phosphorylase | Deoxyuridine + Phosphate <-> 2-Deoxy-D-ribose 1-phosphate + Uracil | cytosol | 2.4.2.4 | WP_053994116.1 | -
PUNP2: Purine-nucleoside phosphorylase (Deoxyadenosine) | Deoxyadenosine + Phosphate <-> 2-Deoxy-D-ribose 1-phosphate + Adenine | cytosol | 2.4.2.1 | WP_053994776.1 | -
PUNP4: Purine-nucleoside phosphorylase (Deoxyguanosine) | Deoxyguanosine + Phosphate <-> 2-Deoxy-D-ribose 1-phosphate + Guanine | cytosol | 2.4.2.4 | WP_053994776.1 | -
PUNP6: Purine-nucleoside phosphorylase (Deoxyinosine) | Deoxyinosine + Phosphate <-> 2-Deoxy-D-ribose 1-phosphate + Hypoxanthine | cytosol | 2.4.2.4 | WP_053994776.1 | -
TMDPP: Thymidine phosphorylase | Phosphate + Thymidine <-> 2-Deoxy-D-ribose 1-phosphate + Thymine | cytosol | 2.4.2.4 | WP_053994116.1 | -
HXPRT: Hypoxanthine phosphoribosyltransferase (Hypoxanthine) | Hypoxanthine + 5-Phospho-alpha-D-ribose 1-diphosphate -> IMP + Diphosphate | cytosol | 2.4.2.8 | WP_053997027.1 | -
PUNP5: Purine-nucleoside phosphorylase (Inosine) | Inosine + Phosphate <-> Hypoxanthine + Alpha-D-Ribose 1-phosphate | cytosol | 2.4.2.15 | WP_053994776.1 | -
PUNP1: Purine-nucleoside phosphorylase (Adenosine) | Adenosine + Phosphate <-> Adenine + Alpha-D-Ribose 1-phosphate | cytosol | 2.4.2.1 | WP_053994776.1 | -
ADD: Adenine deaminase | Adenine + H+ + H2O -> Hypoxanthine + Ammonium | cytosol | 3.5.4.2 | WP_053995380.1 | -
ADPT: Adenine phosphoribosyltransferase | Adenine + 5-Phospho-alpha-D-ribose 1-diphosphate -> AMP + Diphosphate | cytosol | 2.4.2.8 | WP_053996276.1 | -
PUNP3: Purine-nucleoside phosphorylase (Guanosine) | Guanosine + Phosphate <-> Guanine + Alpha-D-Ribose 1-phosphate | cytosol | 2.4.2.15 | WP_053994776.1 | -
GUAPRT: Guanine phosphoribosyltransferase | Guanine + 5-Phospho-alpha-D-ribose 1-diphosphate -> GMP + Diphosphate | cytosol | 2.4.2.8 | WP_053996276.1 or WP_053997027.1 | -
GK1: Guanylate kinase (GMP:ATP) | ATP + GMP <-> ADP + GDP | cytosol | 2.7.4.8 | WP_053993871.1 | -
NTD9: 5'-nucleotidase (GMP) | GMP + H2O -> Guanosine + Phosphate | cytosol | 3.1.3.5 | WP_053996932.1 | -
PUNP7: Purine-nucleoside phosphorylase (Xanthosine) | Phosphate + Xanthosine <-> Alpha-D-Ribose 1-phosphate + Xanthine | cytosol | 2.4.2.1 | WP_053994776.1 | -
PYNP2r: Pyrimidine-nucleoside phosphorylase (uracil) | Phosphate + Uridine <-> Alpha-D-Ribose 1-phosphate + Uracil | cytosol | 2.4.2.3 | WP_053994116.1 | -
UPPRT: Uracil phosphoribosyltransferase | 5-Phospho-alpha-D-ribose 1-diphosphate + Uracil -> Diphosphate + UMP | cytosol | 2.4.2.9 | WP_053993121.1 or WP_053993853.1 | -
NTD2: 5'-nucleotidase (UMP) | H2O + UMP -> Phosphate + Uridine | cytosol | 3.1.3.5 | WP_053994589.1 or WP_053995157.1 or WP_053996932.1 | -
URIK1: Uridine kinase  ATPUridine | ATP + Uridine -> ADP + H+ + UMP | cytosol | 2.7.1.48 | WP_053996240.1 or WP_053996823.1 | -
UMPK: UMP kinase | ATP + UMP <-> ADP + UDP | cytosol | 2.7.4.4 | WP_053993951.1 or WP_053994913.1 | -
URIK2: Uridine kinase (GTP:Uridine) | GTP + Uridine -> GDP + H+ + UMP | cytosol | 2.7.1.48 | WP_053996240.1 or WP_053996823.1 | -
XPPT: Xanthine phosphoribosyltransferase | 5-Phospho-alpha-D-ribose 1-diphosphate + Xanthine -> Diphosphate + Xanthosine 5'-phosphate | cytosol | 2.4.2.8 | WP_053993424.1 or WP_053997046.1 | -
NTD10: 5'-nucleotidase (XMP) | H2O + Xanthosine 5'-phosphate -> Phosphate + Xanthosine | cytosol | 3.1.3.5 | WP_053996932.1 | -
XTSNH: Xanthosine hydrolase | H2O + Xanthosine -> D-Ribose + Xanthine | cytosol | 3.2.2.1 | WP_053994861.1 | -
TMDS: Thymidylate synthase | DUMP + 5,10-Methylenetetrahydrofolate -> 7,8-Dihydrofolate + DTMP | cytosol | 2.1.1.45 | WP_053994746.1 | -
DTMPK: DTMP kinase | ATP + DTMP <-> ADP + DTDP | cytosol | 2.7.4.9 | WP_053997061.1 | -
NDPK4: Nucleoside-diphosphate kinase (ATP:dTDP) | ATP + DTDP <-> ADP + DTTP | cytosol | 2.7.4.6 | WP_053994319.1 or WP_083448480.1 | -
NTPP7: Nucleoside triphosphate pyrophosphorylase (dttp) | DTTP + H2O -> DTMP + H+ + Diphosphate | cytosol | 3.6.1.19 | WP_053997036.1 | -
NTD5: 5'-nucleotidase (dTMP) | DTMP + H2O -> Phosphate + Thymidine | cytosol | 3.1.3.89 | WP_053994589.1 or WP_053995157.1 or WP_053996932.1 | -
TMDK1: Thymidine kinase (ATP:thymidine) | ATP + Thymidine -> ADP + DTMP + H+ | cytosol | 2.7.1.21 | WP_053993131.1 | -
URIDK2r: Uridylate kinase (dUMP) | ATP + DUMP <-> ADP + DUDP | cytosol | 2.7.4.9 | WP_053993951.1 or WP_053994913.1 or WP_053997061.1 | -
NTPP4: Nucleoside triphosphate pyrophosphorylase (ctp) | CTP + H2O -> CMP + H+ + Diphosphate | cytosol | 3.6.1.8 | WP_053995007.1 or WP_053995156.1 or WP_053997036.1 | -
RNTR3: Ribonucleoside triphosphate reductase  CTP | CTP + Reduced thioredoxin -> DCTP + H2O + Oxidized thioredoxin | cytosol | 1.17.4.2 | WP_053995046.1 | -
DGUNC: Diguanylate cyclase | 2 GTP -> 2 Diphosphate + Cyclic diguanosine monophosphate | cytosol | - | WP_053993317.1 or WP_053993474.1 or WP_053994569.1 or WP_053994854.1 or WP_053995011.1 or WP_053995859.1 or WP_053996067.1 or WP_053996090.1 or WP_053996480.1 or WP_053996632.1 | -
GTPHs: GTP amine hydrolysis (spontaneous) | GTP + H+ + H2O -> Ammonium + XTP | cytosol | - | none (spontaneous) | -
NTPP11: Nucleoside triphosphate pyrophosphorylase (xtp) | H2O + XTP -> H+ + Diphosphate + Xanthosine 5'-phosphate | cytosol | 3.6.1.66 | WP_053996385.1 | -
INSH: Inosine hydrolase | H2O + Inosine -> Hypoxanthine + D-Ribose | cytosol | 3.2.2.8 | WP_053994861.1 | -
LDGUNPD: Linear diguanylate phosphodiesterase | H2O + 5-Phosphoguanylyl(3->5)guanosine -> 2 GMP + H+ | cytosol | - | - | -
NDPK1: Nucleoside-diphosphate kinase (ATP:GDP) | ATP + GDP <-> ADP + GTP | cytosol | 2.7.4.6 | WP_053994319.1 or WP_083448480.1 | -
NDPK2: Nucleoside-diphosphate kinase (ATP:UDP) | ATP + UDP <-> ADP + UTP | cytosol | 2.7.4.6 | WP_053994319.1 or WP_083448480.1 | -
NTPP8: Nucleoside triphosphate pyrophosphorylase (utp) | H2O + UTP -> H+ + Diphosphate + UMP | cytosol | 3.6.1.8 | WP_053997036.1 | -
RNTR4: Ribonucleoside triphosphate reductase  UTP | Reduced thioredoxin + UTP -> DUTP + H2O + Oxidized thioredoxin | cytosol | 1.17.4.2 | WP_053995046.1 | -
NNATr: Nicotinate-nucleotide adenylyltransferase | ATP + H+ + Nicotinate D-ribonucleotide <-> Deamino-NAD+ + Diphosphate | cytosol | 2.7.7.18 | WP_053993435.1 or WP_053996230.1 | -
NTD4: 5'-nucleotidase (CMP) | CMP + H2O -> Cytidine + Phosphate | cytosol | 3.1.3.91 | WP_053996932.1 | -
CYTD: Cytidine deaminase | Cytidine + H+ + H2O -> Ammonium + Uridine | cytosol | 3.5.4.5 | WP_083448599.1 | -
CYTDK1: ATP:cytidine 5'-phosphotransferase | ATP + Cytidine -> ADP + CMP + H+ | cytosol | 2.7.1.48 | WP_053996240.1 | -
CYTDK2: Cytidine kinase (GTP) | Cytidine + GTP -> CMP + GDP + H+ | cytosol | 2.7.1.48 | WP_053996240.1 or WP_053996823.1 | -
NTD7: 5'-nucleotidase (AMP) | AMP + H2O -> Adenosine + Phosphate | cytosol | 3.1.3.5 | WP_053996932.1 | -
ADNK1: Adenosine kinase | Adenosine + ATP -> ADP + AMP + H+ | cytosol | 2.7.1.74 | WP_053995254.1 | -
NTP3: Nucleoside-triphosphatase (GTP) | GTP + H2O -> GDP + H+ + Phosphate | cytosol | 3.6.5.6 | WP_053993879.1 | -
NTPP2: Nucleoside triphosphate pyrophosphorylase (gtp) | GTP + H2O -> GMP + H+ + Diphosphate | cytosol | 3.6.1.8 | WP_053997036.1 | -
NTPP6: Nucleoside triphosphate pyrophosphorylase (atp) | ATP + H2O -> AMP + H+ + Diphosphate | cytosol | 3.6.1.8 | WP_053997036.1 | -
PDE1: 3',5'-cyclic-nucleotide phosphodiesterase | CAMP + H2O -> AMP + H+ | cytosol | 3.1.4.53 | WP_053993376.1 | -
RNDR1: Ribonucleoside-diphosphate reductase (ADP) | ADP + Reduced thioredoxin -> DADP + H2O + Oxidized thioredoxin | cytosol | 1.17.4.1 | WP_053996396.1 or WP_083448485.1 or (WP_053995778.1 and WP_053995779.1) | -
DADK: Deoxyadenylate kinase | ATP + DAMP <-> ADP + DADP | cytosol | 2.7.4.3 | WP_053994352.1 or WP_053997245.1 | -
NDPK8: Nucleoside-diphosphate kinase (ATP:dADP) | ATP + DADP <-> ADP + DATP | cytosol | 2.7.4.6 | WP_053994319.1 or WP_083448480.1 | -
DATPHs: DATP amine hydrolysis (spontaneous) | DATP + H+ + H2O -> DITP + Ammonium | cytosol | - | none (spontaneous) | -
NTP11: Nucleoside-triphosphatase (dITP) | DITP + H2O -> DIDP + H+ + Phosphate | cytosol | - | WP_053996601.1 | -
NTPP10: Nucleoside triphosphate pyrophosphorylase (ditp) | DITP + H2O -> DIMP + H+ + Diphosphate | cytosol | 3.6.1.66 | WP_053996385.1 or WP_053997036.1 | -
NTD12: 5'-nucleotidase (dIMP) | DIMP + H2O -> Deoxyinosine + Phosphate | cytosol | - | - | -
NTPP5: Nucleoside triphosphate pyrophosphorylase (datp) | DATP + H2O -> DAMP + H+ + Diphosphate | cytosol | 3.6.1.19 | WP_053997036.1 | -
NTD6: 5'-nucleotidase (dAMP) | DAMP + H2O -> Deoxyadenosine + Phosphate | cytosol | 3.1.3.89 | WP_053996932.1 | -
RNDR2: Ribonucleoside-diphosphate reductase (GDP) | GDP + Reduced thioredoxin -> DGDP + H2O + Oxidized thioredoxin | cytosol | 1.17.4.1 | WP_053996396.1 or WP_083448485.1 or (WP_053995778.1 and WP_053995779.1) | -
DGK1: Deoxyguanylate kinase (dGMP:ATP) | ATP + DGMP <-> ADP + DGDP | cytosol | 2.7.4.8 | WP_053993871.1 | -
NDPK5: Nucleoside-diphosphate kinase (ATP:dGDP) | ATP + DGDP <-> ADP + DGTP | cytosol | 2.7.4.6 | WP_053994319.1 or WP_083448480.1 | -
NTPP1: Nucleoside triphosphate pyrophosphorylase (dgtp) | DGTP + H2O -> DGMP + H+ + Diphosphate | cytosol | 3.6.1.19 | WP_053997036.1 | -
NTD8: 5'-nucleotidase (dGMP) | DGMP + H2O -> Deoxyguanosine + Phosphate | cytosol | 3.1.3.89 | WP_053996932.1 | -
RNDR4: Ribonucleoside-diphosphate reductase (UDP) | Reduced thioredoxin + UDP -> DUDP + H2O + Oxidized thioredoxin | cytosol | 1.17.4.1 | WP_053996396.1 or WP_083448485.1 or (WP_053995778.1 and WP_053995779.1) | -
RNTR1: Ribonucleoside triphosphate reductase  ATP | ATP + Reduced thioredoxin -> DATP + H2O + Oxidized thioredoxin | cytosol | 1.17.4.2 | WP_053995046.1 | -
RNTR2: Ribonucleoside triphosphate reductase  GTP | GTP + Reduced thioredoxin -> DGTP + H2O + Oxidized thioredoxin | cytosol | 1.17.4.2 | WP_053995046.1 | -

Genes: WP_053995380.1, WP_053997245.1, WP_053995254.1, WP_053996276.1, WP_083448599.1, WP_053996240.1, WP_053996823.1, WP_053994913.1, WP_053994352.1, WP_053994214.1, WP_053993871.1, WP_053993317.1, WP_053993474.1, WP_053994569.1, WP_053994854.1, WP_053995011.1, WP_053995859.1, WP_053996067.1, WP_053996090.1, WP_053996480.1, WP_053996632.1, WP_053997061.1, WP_053993131.1, WP_053994116.1, WP_053997027.1, WP_053994861.1, WP_053994319.1, WP_083448480.1, WP_053993435.1, WP_053996230.1, WP_053994589.1, WP_053995157.1, WP_053996932.1, WP_053993879.1, WP_053996601.1, WP_053997036.1, WP_053996385.1, WP_053995007.1, WP_053995156.1, WP_053993376.1, WP_053994776.1, WP_053996396.1, WP_083448485.1, WP_053995778.1, WP_053995779.1, WP_053995046.1, WP_053994746.1, WP_053993951.1, WP_053993121.1, WP_053993853.1, WP_053993424.1, WP_053997046.1